Organism: Mycolicibacterium sarraceniae. Proteins placed by automatic annotation (unreviewed entries).

Sub-pathway: UDP-N-acetyl-alpha-D-glucosamine from N-acetyl-alpha-D-glucosamine 1-phosphate
Step 1 of 1: UDP-N-acetylglucosamine diphosphorylase (EC 2.7.7.23); glucosamine-1-phosphate N-acetyltransferase (EC 2.3.1.157). Genes: glmU (MSAR_06740, A0A7I7SLA3)
  N-acetyl-alpha-D-glucosamine 1-phosphate + UTP + H(+) = UDP-N-acetyl-alpha-D-glucosamine + diphosphate [RHEA:13509]
  alpha-D-glucosamine 1-phosphate + acetyl-CoA = N-acetyl-alpha-D-glucosamine 1-phosphate + CoA + H(+) [RHEA:13725]

Pathway: UDP-N-acetyl-alpha-D-glucosamine biosynthesis (nucleotide-sugar biosynthesis) in Mycolicibacterium sarraceniae.
